Coenzyme metabolism > tetrapyrrole biosynthesis > heme biosynthesis and modification > heme oxygenase
Chenopodium quinoa, MapMan bin assignment (MapMan store resource 546)

Identifier: 7.12.5.2
Parent bin: Coenzyme metabolism > tetrapyrrole biosynthesis > heme biosynthesis and modification

Genes assigned to this bin (4):
- aur62013356-ra
- aur62022446-ra
- aur62011131-ra
- aur62039316-ra
